Organism: Brevundimonas abyssalis TAR-001. Proteins placed by automatic annotation (unreviewed entries).

Sub-pathway: isopentenyl diphosphate from 1-deoxy-D-xylulose 5-phosphate
Step 3 of 6: 4-(cytidine 5'-diphospho)-2-C-methyl-D-erythritol kinase (EC 2.7.1.148). Genes: ispE (MBEBAB_0269, A0A8E0N801)
  4-CDP-2-C-methyl-D-erythritol + ATP = 4-CDP-2-C-methyl-D-erythritol 2-phosphate + ADP + H(+) [RHEA:18437]
Step 4 of 6: 2-C-methyl-D-erythritol 2,4-cyclodiphosphate synthase (EC 4.6.1.12); 2-C-methyl-D-erythritol 4-phosphate cytidylyltransferase (EC 2.7.7.60). Genes: ispDF (MBEBAB_1205, A0A8E0KKH9)
  4-CDP-2-C-methyl-D-erythritol 2-phosphate = 2-C-methyl-D-erythritol 2,4-cyclic diphosphate + CMP [RHEA:23864]
  2-C-methyl-D-erythritol 4-phosphate + CTP + H(+) = 4-CDP-2-C-methyl-D-erythritol + diphosphate [RHEA:13429]
Step 5 of 6: (E)-4-hydroxy-3-methylbut-2-enyl-diphosphate synthase (flavodoxin) (EC 1.17.7.3). Genes: ispG (MBEBAB_2686, A0A8E0NDR6)
  (2E)-4-hydroxy-3-methylbut-2-enyl diphosphate + oxidized [flavodoxin] + H2O + 2 H(+) = 2-C-methyl-D-erythritol 2,4-cyclic diphosphate + reduced [flavodoxin] [RHEA:43604]
Step 6 of 6: 4-hydroxy-3-methylbut-2-enyl diphosphate reductase (EC 1.17.7.4). Genes: ispH (MBEBAB_0470, A0A8E0KJ72)
  dimethylallyl diphosphate + 2 oxidized [2Fe-2S]-[ferredoxin] + H2O = (2E)-4-hydroxy-3-methylbut-2-enyl diphosphate + 2 reduced [2Fe-2S]-[ferredoxin] + 2 H(+) [RHEA:24825]
  isopentenyl diphosphate + 2 oxidized [2Fe-2S]-[ferredoxin] + H2O = (2E)-4-hydroxy-3-methylbut-2-enyl diphosphate + 2 reduced [2Fe-2S]-[ferredoxin] + 2 H(+) [RHEA:24488]

Pathway: isopentenyl diphosphate biosynthesis via DXP pathway (isoprenoid biosynthesis) in Brevundimonas abyssalis TAR-001.
